SMG7: predicted functional interactions
Reactome functional interaction network. Organism: Homo sapiens.

- SMG7 has a predicted functional interaction (classifier score) with TPR (0.90), XPO1 (0.89).